MapMan bin: Protein translocation > endoplasmic reticulum > co-translational insertion system > SRP (signal recognition particle) complex
Species: Pisum sativum
Database: MapMan bin assignment (PLAZA 5.0)
Identifier: 23.3.1.1
Parent bin: Protein translocation > endoplasmic reticulum > co-translational insertion system
Child terms with annotated genes: Protein translocation > endoplasmic reticulum > co-translational insertion system > SRP (signal recognition particle) complex > component SRP19 (1); Protein translocation > endoplasmic reticulum > co-translational insertion system > SRP (signal recognition particle) complex > component SRP72 (4); Protein translocation > endoplasmic reticulum > co-translational insertion system > SRP (signal recognition particle) complex > component SRP9 (1); Protein translocation > endoplasmic reticulum > co-translational insertion system > SRP (signal recognition particle) complex > component SRP14 (2); Protein translocation > endoplasmic reticulum > co-translational insertion system > SRP (signal recognition particle) complex > component SRP54 (1); Protein translocation > endoplasmic reticulum > co-translational insertion system > SRP (signal recognition particle) complex > component SRP68 (1)

Protein translocation > endoplasmic reticulum > co-translational insertion system > SRP (signal recognition particle) complex > component SRP19 (1):
- Psat0ss1196g0480

Protein translocation > endoplasmic reticulum > co-translational insertion system > SRP (signal recognition particle) complex > component SRP72 (4):
Psat3g102200 Psat3g103880 Psat5g044680 Psat7g080080

Protein translocation > endoplasmic reticulum > co-translational insertion system > SRP (signal recognition particle) complex > component SRP9 (1):
Psat4g197520

Protein translocation > endoplasmic reticulum > co-translational insertion system > SRP (signal recognition particle) complex > component SRP14 (2):
- Psat6g024000
- Psat2g000880

Protein translocation > endoplasmic reticulum > co-translational insertion system > SRP (signal recognition particle) complex > component SRP54 (1):
Psat7g257320

Protein translocation > endoplasmic reticulum > co-translational insertion system > SRP (signal recognition particle) complex > component SRP68 (1):
- Psat7g039240
